One subsystem of EMBL GEMs Antarctobacter heliothermus DSM 11445, a genome-scale metabolic model of Antarctobacter heliothermus DSM 11445: 11 reactions and 9 genes.
The model file names no subsystems; reactions are grouped by the subsystem or pathway that their identifiers have in BiGG, VMH, KEGG or MetaCyc, so a group may be only a fragment of its pathway.

1. 3-deoxy -D-manno-octulosonic -acid 8-phosphate synthase, EC 2.5.1.55
   D-Arabinose 5-phosphate + H2O + Phosphoenolpyruvate -> 3-Deoxy-D-manno-octulosonate 8-phosphate + Phosphate  (cytosol)
   Genes: WP_089279235.1

2. 3-deoxy-manno-octulosonate-8-phosphatase, EC 3.1.3.45
   H2O + 3-Deoxy-D-manno-octulosonate 8-phosphate -> 3-Deoxy-D-manno-2-octulosonate + Phosphate  (cytosol)

3. 3-deoxy-manno-octulosonate cytidylyltransferase, EC 2.7.7.38
   CTP + 3-Deoxy-D-manno-2-octulosonate -> CMP-3-deoxy-D-manno-octulosonate + Diphosphate  (cytosol)
   Genes: WP_089279234.1

4. 3-deoxy-D-manno-octulosonic acid transferase, EC 2.4.99.12
   CMP-3-deoxy-D-manno-octulosonate + 2,3,2'3'-Tetrakis(beta-hydroxymyristoyl)-D-glucosaminyl-1,6-beta-D-glucosamine 1,4'-bisphosphate -> CMP + H+ + KDO-lipid IV(A)  (cytosol)
   Genes: WP_089276946.1

5. 3-deoxy-D-manno-octulosonic acid transferase, EC 2.4.99.13
   CMP-3-deoxy-D-manno-octulosonate + KDO-lipid IV(A) -> CMP + H+ + KDO(2)-lipid IV(A)  (cytosol)
   Genes: WP_089276946.1

6. UDP-N-acetylglucosamine acyltransferase, EC 2.3.1.129
   (R)-3-Hydroxytetradecanoyl-[acyl-carrier protein] + UDP-N-acetyl-D-glucosamine <-> Acyl carrier protein + UDP-3-O-(3-hydroxytetradecanoyl)-N-acetylglucosamine  (cytosol)
   Genes: WP_089277775.1 or (WP_089277775.1 and WP_089278600.1)

7. UDP-3-O-acetylglucosamine deacetylase, EC 3.5.1.108
   H2O + UDP-3-O-(3-hydroxytetradecanoyl)-N-acetylglucosamine -> Acetate + UDP-3-O-(3-hydroxytetradecanoyl)-D-glucosamine  (cytosol)
   Genes: WP_089279216.1

8. UDP-3-O-(3-hydroxymyristoyl)glucosamine acyltransferase, EC 2.3.1.191
   (R)-3-Hydroxytetradecanoyl-[acyl-carrier protein] + UDP-3-O-(3-hydroxytetradecanoyl)-D-glucosamine -> Acyl carrier protein + H+ + UDP-2,3-bis(3-hydroxytetradecanoyl)glucosamine  (cytosol)
   Genes: WP_089278102.1

9. Lipid A disaccaride synthase, EC 2.4.1.182
   2,3-Bis(3-hydroxytetradecanoyl)-beta-D-glucosaminyl 1-phosphate + UDP-2,3-bis(3-hydroxytetradecanoyl)glucosamine -> H+ + Lipid A Disaccharide + UDP  (cytosol)
   Genes: WP_089277713.1

10. Tetraacyldisaccharide 4'kinase, EC 2.7.1.130
   ATP + Lipid A Disaccharide -> ADP + H+ + 2,3,2'3'-Tetrakis(beta-hydroxymyristoyl)-D-glucosaminyl-1,6-beta-D-glucosamine 1,4'-bisphosphate  (cytosol)
   Genes: WP_089278404.1

11. UDP-sugar hydrolase, EC 3.6.1.54
   H2O + UDP-2,3-bis(3-hydroxytetradecanoyl)glucosamine -> 2 H+ + 2,3-Bis(3-hydroxytetradecanoyl)-beta-D-glucosaminyl 1-phosphate + UMP  (cytosol)

Genes: WP_089279234.1, WP_089279235.1, WP_089277713.1, WP_089276946.1, WP_089278404.1, WP_089278102.1, WP_089277775.1, WP_089278600.1, WP_089279216.1

Subsystem: Lipopolysaccharide Biosynthesis / Recycling